UDP-alpha-D-glucuronate biosynthesis in Helicobacter canadensis MIT 98-5491

Class: Nucleotide-sugar biosynthesis. Proteins placed by automatic annotation (unreviewed entries).

Sub-pathway: UDP-alpha-D-glucuronate from UDP-alpha-D-glucose
Step 1 of 1: UDP-glucose 6-dehydrogenase (EC 1.1.1.22). Genes: HCAN_1044 (C5ZX89)
  UDP-alpha-D-glucose + 2 NAD(+) + H2O = UDP-alpha-D-glucuronate + 2 NADH + 3 H(+) [RHEA:23596]
